# Lipoic acid metabolism - Porphyromonas somerae
KEGG pathway psoe00785
Organism: Porphyromonas somerae (Prokaryotes > Bacteria > Bacteroidota > Porphyromonas)
The steps and any description are KEGG's general ones. This genome's genes are matched to them by orthology.
Class: Metabolism > Metabolism of cofactors and vitamins

[Lipoic acid biosynthesis, plants and bacteria, octanoyl-ACP => dihydrolipoyl-E2/H (module M00881, complete in this genome)]
1) Octanoyl-[acp] => [Lipoyl-carrier protein E2]-N6-octanoyl-L-lysine. Octanoyl-[acp] + Lipoyl-carrier protein E2 <=> [Lipoyl-carrier protein E2]-N6-octanoyl-L-lysine + Acyl-carrier protein (R12427, EC 2.3.1.181). Catalysed by lipoyl(octanoyl) transferase: lipB (CE91St14_05610).
2) [Lipoyl-carrier protein E2]-N6-octanoyl-L-lysine => Enzyme N6-(dihydrolipoyl)lysine. [Lipoyl-carrier protein E2]-N6-octanoyl-L-lysine + [Fe-S] cluster scaffold protein carrying a [4Fe-4S]2+ cluster + 2 S-Adenosyl-L-methionine + 2 Reduced [2Fe-2S] ferredoxin + 8 H+ <=> Enzyme N6-(dihydrolipoyl)lysine + [Fe-S] cluster scaffold protein + 2 Hydrogen sulfide + 4 Fe2+ + 2 L-Methionine + 2 5'-Deoxyadenosine + 2 Oxidized [2Fe-2S] ferredoxin (R12423, EC 2.8.1.8). Catalysed by lipoyl synthase: lipA (CE91St14_18200).
3) From the substrate of step 1: Octanoyl-[acp] => [Glycine cleavage system H]-N6-octanoyl-L-lysine. Octanoyl-[acp] + Glycine cleavage system H <=> [Glycine cleavage system H]-N6-octanoyl-L-lysine + Acyl-carrier protein (R12428, EC 2.3.1.181). Catalysed by lipoyl(octanoyl) transferase: lipB.
4) [Glycine cleavage system H]-N6-octanoyl-L-lysine => Dihydrolipoylprotein. [Glycine cleavage system H]-N6-octanoyl-L-lysine + [Fe-S] cluster scaffold protein carrying a [4Fe-4S]2+ cluster + 2 S-Adenosyl-L-methionine + 2 Reduced [2Fe-2S] ferredoxin + 8 H+ <=> Dihydrolipoylprotein + [Fe-S] cluster scaffold protein + 2 Hydrogen sulfide + 4 Fe2+ + 2 L-Methionine + 2 5'-Deoxyadenosine + 2 Oxidized [2Fe-2S] ferredoxin (R12424, EC 2.8.1.8). Catalysed by lipoyl synthase: lipA.

[Glycine cleavage system (module M00621, complete in this genome)]
1) Glycine + Lipoylprotein <=> [Protein]-S8-aminomethyldihydrolipoyllysine + CO2 (R03425, EC 1.4.4.2). Catalysed by glycine cleavage system P protein (glycine dehydrogenase): gcvP (CE91St14_07680).
2) [Protein]-S8-aminomethyldihydrolipoyllysine + Tetrahydrofolate <=> Dihydrolipoylprotein + 5,10-Methylenetetrahydrofolate + Ammonia (R04125, EC 2.1.2.10). Catalysed by glycine cleavage system T protein (aminomethyltransferase): gcvT (CE91St14_06950).
3) Dihydrolipoylprotein <=> Lipoylprotein. Dihydrolipoylprotein + NAD+ <=> Lipoylprotein + NADH + H+ (R03815, EC 1.8.1.4). Catalysed by dihydrolipoyl dehydrogenase: CE91St14_17180.
4) From the substrate of step 2: Glycine + Tetrahydrofolate => Ammonia + 5,10-Methylenetetrahydrofolate. Glycine + Tetrahydrofolate + NAD+ <=> 5,10-Methylenetetrahydrofolate + Ammonia + CO2 + NADH + H+ (R01221, EC 1.4.1.27). Catalysed by glycine cleavage system P protein (glycine dehydrogenase): gcvP; dihydrolipoyl dehydrogenase: CE91St14_17180; glycine cleavage system T protein (aminomethyltransferase): gcvT; glycine cleavage system H protein: gcvH (CE91St14_12680).

[Further reactions]
  Enzyme N6-(dihydrolipoyl)lysine <=> Enzyme N6-(lipoyl)lysine. Enzyme N6-(dihydrolipoyl)lysine + NAD+ <=> Enzyme N6-(lipoyl)lysine + NADH + H+ (R07618, EC 1.8.1.4). Catalysed by dihydrolipoyl dehydrogenase: CE91St14_17180.

[Modules complete in this genome]
  Glycine cleavage system (M00621)
  Pyruvate oxidation, pyruvate => acetyl-CoA (M00307)
  Lipoic acid biosynthesis, plants and bacteria, octanoyl-ACP => dihydrolipoyl-E2/H (M00881)
